Protein biosynthesis > translation initiation > mRNA loading > eIF4F mRNA unwinding complex > component eIF4E
Chenopodium quinoa, MapMan bin assignment (PLAZA 5.0)

Identifier: 17.4.2.3.1
Parent bin: Protein biosynthesis > translation initiation > mRNA loading > eIF4F mRNA unwinding complex

Genes assigned to this bin (1):
- LOC110728828 (eukaryotic translation initiation factor 4E-1-like)
